# Arginine biosynthesis - Oceaniferula spumae
KEGG pathway osu00220
Organism: Oceaniferula spumae (Prokaryotes > Bacteria > Verrucomicrobiota > Oceaniferula)
Genes are placed on KEGG's reference pathway by orthology. The organism may not use every step.
Class: Metabolism > Amino acid metabolism

[Ornithine biosynthesis, glutamate => ornithine (module M00028, complete in this genome)]
(1) L-Glutamate => N-Acetyl-L-glutamate. Acetyl-CoA + L-Glutamate <=> CoA + N-Acetyl-L-glutamate (R00259, EC 2.3.1.1). Catalysed by glutamate N-acetyltransferase / amino-acid N-acetyltransferase: argJ (NT6N_28020); amino-acid N-acetyltransferase: NT6N_37820.
(2) N-Acetyl-L-glutamate => N-Acetyl-L-glutamate 5-phosphate. ATP + N-Acetyl-L-glutamate <=> ADP + N-Acetyl-L-glutamate 5-phosphate (R02649, EC 2.7.2.8). Catalysed by acetylglutamate kinase: argB (NT6N_32540).
(3) N-Acetyl-L-glutamate 5-phosphate => N-Acetyl-L-glutamate 5-semialdehyde. N-Acetyl-L-glutamate 5-semialdehyde + Orthophosphate + NADP+ <=> N-Acetyl-L-glutamate 5-phosphate + NADPH + H+ (R03443, EC 1.2.1.38). Catalysed by N-acetyl-gamma-glutamyl-phosphate reductase: argC (NT6N_28030).
(4) N-Acetyl-L-glutamate 5-semialdehyde => N-Acetylornithine. N-Acetylornithine + 2-Oxoglutarate <=> N-Acetyl-L-glutamate 5-semialdehyde + L-Glutamate (R02283, EC 2.6.1.11). Catalysed by acetylornithine/N-succinyldiaminopimelate aminotransferase: argD (NT6N_05520).
(5) N-Acetylornithine <=> L-Ornithine. N-Acetylornithine + L-Glutamate <=> L-Ornithine + N-Acetyl-L-glutamate (R02282, EC 2.3.1.35). Catalysed by glutamate N-acetyltransferase / amino-acid N-acetyltransferase: argJ.

[Arginine biosynthesis, ornithine => arginine (module M00844, complete in this genome)]
(1) Carbamoyl phosphate + L-Ornithine => L-Citrulline. Carbamoyl phosphate + L-Ornithine <=> Orthophosphate + L-Citrulline (R01398, EC 2.1.3.3). Catalysed by ornithine carbamoyltransferase: argF (NT6N_05530).
(2) L-Citrulline + L-Aspartate => N-(L-Arginino)succinate. ATP + L-Citrulline + L-Aspartate <=> AMP + Diphosphate + N-(L-Arginino)succinate (R01954, EC 6.3.4.5). Catalysed by argininosuccinate synthase: argG (NT6N_14140).
(3) N-(L-Arginino)succinate => L-Arginine + Fumarate. N-(L-Arginino)succinate <=> Fumarate + L-Arginine (R01086, EC 4.3.2.1). Catalysed by argininosuccinate lyase: argH (NT6N_39240).

[Ornithine-ammonia cycle (module M00978, partly present)]
(1) Ammonia => L-Glutamine. ATP + L-Glutamate + Ammonia <=> ADP + Orthophosphate + L-Glutamine (R00253, EC 6.3.1.2). Catalysed by glutamine synthetase: NT6N_02410.
(2) L-Glutamine => Carbamoyl phosphate. 2 ATP + L-Glutamine + HCO3- + H2O <=> 2 ADP + Orthophosphate + L-Glutamate + Carbamoyl phosphate (R00575, EC 6.3.5.5). Catalysed by carbamoyl-phosphate synthase large subunit: NT6N_23490; carbamoyl-phosphate synthase small subunit: carA (NT6N_37430).
(3) Carbamoyl phosphate => L-Citrulline. Reaction R01398 (argF), as in step 1 of module M00844.
(4) L-Citrulline => N-(L-Arginino)succinate. Reaction R01954 (argG), as in step 2 of module M00844.
(5) N-(L-Arginino)succinate => L-Arginine. Reaction R01086 (argH), as in step 3 of module M00844.
(6) L-Arginine => CO2 + Ammonia. Reaction R13308. No gene is listed for this step.

[Further reactions]
- L-Glutamate <=> Ammonia. L-Glutamate + NAD+ + H2O <=> 2-Oxoglutarate + Ammonia + NADH + H+ (R00243, EC 1.4.1.3). Catalysed by glutamate dehydrogenase (NAD(P)+): NT6N_25170.
- L-Glutamate <=> Ammonia. L-Glutamate + NADP+ + H2O <=> 2-Oxoglutarate + Ammonia + NADPH + H+ (R00248, EC 1.4.1.3, 1.4.1.4). Catalysed by glutamate dehydrogenase (NAD(P)+): NT6N_25170; glutamate dehydrogenase (NADP+): gdhA (NT6N_22740).
- L-Glutamine => Ammonia. L-Glutamine + H2O <=> L-Glutamate + Ammonia (R00256, EC 6.3.5.5). Catalysed by carbamoyl-phosphate synthase large subunit: NT6N_23490; carbamoyl-phosphate synthase small subunit: carA.
- 2-Oxoglutarate => L-Glutamate. L-Aspartate + 2-Oxoglutarate <=> Oxaloacetate + L-Glutamate (R00355, EC 2.6.1.1). Catalysed by aspartate aminotransferase: aspC (NT6N_27070).

[Modules complete in this genome]
- Ornithine biosynthesis, glutamate => ornithine (M00028)
- Arginine biosynthesis, ornithine => arginine (M00844)
